Organism: Dongshaea marina DM2, genome GCF_003072645.1 (Gammaproteobacteria); 11 of 18 orthologous groups of one pathway present.

- Pgi, Glucose-6-phosphate isomerase (COG0166; EC 5.3.1.9): DB847_RS00315 (WP_108648921.1, 548 aa)
- OxdD, Oxalate decarboxylase/archaeal phosphoglucose isomerase (COG2140; EC 5.3.1.9): DB847_RS07510 (WP_108650118.1, 162 aa)
- PfkA, 6-phosphofructokinase, ATP- or PPi-dependent (COG0205; EC 2.7.1.11;EC 2.7.1.90): DB847_RS12510 (WP_108651007.1, 320 aa)
- RbsK, 6-phosphofructokinase, ribokinase family (COG0524; EC 2.7.1.11): DB847_RS07745 (WP_108650161.1, 435 aa), DB847_RS12945 (WP_108651082.1, 641 aa), DB847_RS14050 (WP_108651265.1, 306 aa), DB847_RS14875 (WP_108651404.1, 364 aa), DB847_RS16070 (WP_108651605.1, 317 aa), DB847_RS22695 (WP_108652704.1, 289 aa), DB847_RS22865 (WP_108652735.1, 310 aa)
- Fba, Fructose bisphosphate aldolase, class II (COG0191; EC 4.1.2.13): DB847_RS00500 (WP_108648948.1, 284 aa), DB847_RS08265 (WP_108650254.1, 294 aa), DB847_RS16605 (WP_108651704.1, 359 aa)
- TpiA, Triosephosphate isomerase (COG0149; EC 5.3.1.1): DB847_RS12505 (WP_108651006.1, 250 aa)
- GapA, Glyceraldehyde-3-phosphate dehydrogenase (COG0057; EC 1.2.1.12): DB847_RS05480 (WP_108649786.1, 331 aa), DB847_RS16615 (WP_108651706.1, 337 aa)
- Pgk, 3-phosphoglycerate kinase (COG0126; EC 2.7.2.3): DB847_RS16610 (WP_108651705.1, 387 aa)
- GpmI, Phosphoglycerate mutase, BPG-independent (COG0696; EC 5.4.2.12): DB847_RS00995 (WP_108649039.1, 511 aa)
- Eno, Enolase (COG0148; EC 4.2.1.11): DB847_RS03295 (WP_108649433.1, 433 aa)
- PykF, Pyruvate kinase (COG0469; EC 2.7.1.40): DB847_RS11040 (WP_108650728.1, 479 aa)
Not found in this genome: Glk (COG0837), Hxk (COG5026), Pfk2 (COG4809), Fba1 (COG3588), FbaB (COG1830), GpmA (COG0588), ApgM (COG3635)

Pathway or system: Glycolysis.
